Organism: Capsicum annuum
Source: MapMan bin assignment (PLAZA 5.0)

Genes assigned to this bin (3):
- CAN.G322.84
- CAN.G322.45
- CAN.G820.2

MapMan bin: Photosynthesis > photophosphorylation > cytochrome b6/f complex > component PetM/VII
Identifier: 1.1.2.7
Parent bin: Photosynthesis > photophosphorylation > cytochrome b6/f complex
